# Cysteine Biosynthesis (SMP0644216)

Organism: Megasphaera elsdenii DSM 20460
Category: Metabolite Pathway / Metabolic
Propagated by homology from SMP0000821

## Reactions among these elements
1. Adenosine triphosphate + Hydrogen Ion + Sulfate => Adenosine phosphosulfate + Pyrophosphate; enzyme: sulfate adenylyltransferase, Sulfate adenylyltransferase
2. L-Serine + Acetyl-CoA => Coenzyme A + O-Acetylserine; enzyme: serine acetyltransferase, Serine acetyltransferase
3. O-Acetylserine + Hydrogen sulfide => Hydrogen Ion + Acetic acid + L-Cysteine; enzyme: cysteine synthase
4. O-Acetylserine => Hydrogen Ion + Acetic acid + L-Cysteine; enzyme: cysteine synthase
5. 3-Phosphoglyceric acid + NAD <=> Phosphohydroxypyruvic acid + NADH; enzyme: D-3-phosphoglycerate dehydrogenase

## Proteins
D-3-phosphoglycerate dehydrogenase; Phosphoserine aminotransferase; Serine acetyltransferase; Cysteine synthase; Reductase; Sulfate adenylyltransferase subunit 2

## Genes in the diagram
MELS_1207, MELS_0904, serC, MELS_1841, MELS_0644, MELS_1718, MELS_0643, MELS_0334, MELS_2103, MELS_2030, MELS_1711, MELS_1710

## Compounds and other labels in the diagram
3-Phosphoglyceric acid; 4Fe-4S; Acetic acid; Acetyl-CoA; Adenosine 3',5'-diphosphate; Adenosine diphosphate; Adenosine phosphosulfate; Adenosine triphosphate; Amino acid; Coenzyme A; Cysteine-S-sulfate; DL-O-Phosphoserine; Hydrogen Ion; Hydrogen sulfide; L-Cysteine; L-Glutamic acid; L-Serine; NAD; NADH; NADP; NADPH; Nitrite; O-Acetylserine; oxidized thioredoxin ; Oxoglutaric acid; Phosphate; Phosphoadenosine phosphosulfate; Phosphohydroxypyruvic acid; Pyridoxal 5'-phosphate; Pyrophosphate; reduced thioredoxin; Sulfate; Sulfite; Thiosulfate; Water

## Summary
The pathway of cysteine biosynthesis is a two-step conversion starting from L-serine and yielding L-cysteine. L-serine biosynthesis is shown for context. L-cysteine can also be synthesized from sulfate derivatives. The process through L-serine involves a serine acetyltransferase that produces a O-acetylserine which reacts together with hydrogen sulfide through a cysteine synthase complex in order to produce L-cysteine and acetic acid. Hydrogen sulfide is produced from a sulfate. Sulfate reacts with sulfate adenylyltransferase to produce adenosine phosphosulfate. This compound in turn is phosphorylated through a adenylyl-sulfate kinase into a phosphoadenosine phosphosulfate which in turn reacts with a phosphoadenosine phosphosulfate reductase to produce a sulfite. The sulfite reacts with a sulfite reductase to produce the hydrogen sulfide. This pathway shows the second step of cysteine biosynthesis (at genetic level). Both cysteine synthase isozymes undergo the positive control by the cysteine-responsive transcription factor CysB. Only cysteine synthase A (CysK) forms a complex with serine acetyltransferase and it is the only cysteine synthase that is required for cell viability with cysteine-free medium. Cysteine synthases may also work as the sulfur scavenging systemfor sulfur starvation by taking sulfur off of L-cysteine.